Isopentenyl diphosphate biosynthesis via mevalonate pathway in Aspergillus clavatus NRRL 1

Class: Isoprenoid biosynthesis. Proteins placed by automatic annotation (unreviewed entries).

Sub-pathway: isopentenyl diphosphate from (R)-mevalonate
Step 1 of 3: mevalonate kinase (EC 2.7.1.36). Genes: ACLA_047150 (A1CH91)
  (R)-mevalonate + ATP = (R)-5-phosphomevalonate + ADP + H(+) [RHEA:17065]
Step 2 of 3: phosphomevalonate kinase (EC 2.7.4.2). Genes: ACLA_013850 (A1CB30)
  (R)-5-phosphomevalonate + ATP = (R)-5-diphosphomevalonate + ADP [RHEA:16341]
Step 3 of 3: diphosphomevalonate decarboxylase (EC 4.1.1.33). Genes: ACLA_046440 (A1CH23)
  (R)-5-diphosphomevalonate + ATP = isopentenyl diphosphate + ADP + CO2 + phosphate [RHEA:23732]

Not placed at a step:
Other members. Genes: ACLA_078260 (A1CLU9)
